# Biosynthesis of various siderophores - Oleiphilus messinensis
KEGG pathway ome00975
Organism: Oleiphilus messinensis (Prokaryotes > Bacteria > other Gammaproteobacteria > Oleiphilus)
Derived from the reference map by orthology, which does not show that the pathway is active here.
Class: Metabolism > Biosynthesis of other secondary metabolites

Petrobactin biosynthesis, spermidine => petrobactin (module M01060, partly present):
(1) 3-Dehydroshikimate => 3,4-Dihydroxybenzoate. 3-Dehydroshikimate <=> 3,4-Dihydroxybenzoate + H2O (R01627, EC 4.2.1.118). Catalysed by 3-dehydroshikimate dehydratase: OLMES_0539.
(2) 3,4-Dihydroxybenzoate => (3,4-Dihydroxybenzoyl)adenylate. ATP + 3,4-Dihydroxybenzoate <=> Diphosphate + (3,4-Dihydroxybenzoyl)adenylate (R12576, EC 6.2.1.62). Catalysed by 3,4-dihydroxybenzoate---[aryl-carrier protein] ligase: OLMES_0537.
(3) (3,4-Dihydroxybenzoyl)adenylate => 3,4-Dihydroxybenzoyl-[aryl-carrier protein]. (3,4-Dihydroxybenzoyl)adenylate + Aryl-carrier protein <=> AMP + 3,4-Dihydroxybenzoyl-[aryl-carrier protein] (R12577, EC 6.2.1.62). Catalysed by 3,4-dihydroxybenzoate---[aryl-carrier protein] ligase: OLMES_0537.
(4) New starting compound: Spermidine + Citrate => N-Citryl-spermidine. Spermidine + Citrate + ATP <=> N-Citryl-spermidine + AMP + Diphosphate (R12596, EC 6.3.2.-). Catalysed by spermidine-citrate ligase: OLMES_0535.
(5) N-Citryl-spermidine => N8,N'8-Citryl-bis(spermidine). N-Citryl-spermidine + Spermidine + ATP <=> N8,N'8-Citryl-bis(spermidine) + AMP + Diphosphate (R12598, EC 6.3.2.-). Catalysed by 3,4-dihydroxybenzoyl-citryl-spermidine/N-citryl-spermidine--spermidine ligase: OLMES_0536.
(6) N8,N'8-Citryl-bis(spermidine) => N1-(3,4-Dihydroxybenzoyl)-N8,N'8-citryl-bis(spermidine). N8,N'8-Citryl-bis(spermidine) + 3,4-Dihydroxybenzoyl-[aryl-carrier protein] <=> N1-(3,4-Dihydroxybenzoyl)-N8,N'8-citryl-bis(spermidine) + Aryl-carrier protein (R12600). Catalysed by petrobactin synthase: OLMES_0538.
(7) From the product of step 4: N-Citryl-spermidine + 3,4-Dihydroxybenzoyl-[aryl-carrier protein] => N1-(3,4-Dihydroxybenzoyl)-N8-citryl spermidine. N-Citryl-spermidine + 3,4-Dihydroxybenzoyl-[aryl-carrier protein] <=> N1-(3,4-Dihydroxybenzoyl)-N8-citryl spermidine + Aryl-carrier protein (R12597). Catalysed by petrobactin synthase: OLMES_0538.
(8) N1-(3,4-Dihydroxybenzoyl)-N8-citryl spermidine => N1-(3,4-Dihydroxybenzoyl)-N8,N'8-citryl-bis(spermidine). N1-(3,4-Dihydroxybenzoyl)-N8-citryl spermidine + Spermidine + ATP <=> N1-(3,4-Dihydroxybenzoyl)-N8,N'8-citryl-bis(spermidine) + AMP + Diphosphate (R12599, EC 6.3.2.-). Catalysed by 3,4-dihydroxybenzoyl-citryl-spermidine/N-citryl-spermidine--spermidine ligase: OLMES_0536.
(9) N1-(3,4-Dihydroxybenzoyl)-N8,N'8-citryl-bis(spermidine) => Petrobactin. N1-(3,4-Dihydroxybenzoyl)-N8,N'8-citryl-bis(spermidine) + 3,4-Dihydroxybenzoyl-[aryl-carrier protein] <=> Petrobactin + Aryl-carrier protein (R12601). Catalysed by petrobactin synthase: OLMES_0538.

Further reactions:
* Links L-Aspartate 4-semialdehyde and L-2,4-Diaminobutanoate. L-Glutamate + L-Aspartate 4-semialdehyde <=> 2-Oxoglutarate + L-2,4-Diaminobutanoate (R06977, EC 2.6.1.76). Catalysed by diaminobutyrate-2-oxoglutarate transaminase: OLMES_1456.
